lupeol biosynthesis

Organism: Brassica rapa ssp. Pekinensis
Source: ChinesecabbageCyc enzyme list, placed on PMN pathways by enzyme name (computationally predicted pathway/genome database)

Reaction steps:
1. (3S)-2,3-epoxy-2,3-dihydrosqualene => lupeol (EC 5.4.99.41; RXN-111)
   enzyme: lupeol synthase, encoded by BRAA09G056300.3.5C, BRAA06G012540.3.5C, BRAA07G027430.3.5C, BRAA07G042970.3.5C, BRAA08G004330.3.5C

Genes (5): BRAA09G056300.3.5C, BRAA06G012540.3.5C, BRAA07G027430.3.5C, BRAA07G042970.3.5C, BRAA08G004330.3.5C

Identifier: PWY-112
Pathway class: Triterpenoid Biosynthesis
Evidence in the reference record: experimental
References: PMID 10930257, 9883589

Summary (from the reference record of this pathway):
General Information: Thousands of nonsteroidal triterpenes have been identified and, in spite of their elusive functions, the ubiquity of these compounds among higher plants implies that they are essential. Lupeol is a pentacyclic triterpene present in plants but not fungi and animals. Lupeol displays anti-inflammatory properties when administered to rats, yet, unlike other non-steroidal anti-inflammatory drugs, had no antinociceptive, anti-pyretic and ulcerogenic actions [PMID 11378285]. Lupeol was also reported to be involved in apoptosis [PMID 14719056]. Key Notes on the Enzymes: Lupeol is synthesized by oxidosqualene cyclases from oxidosqualene. These enzymes catalyze the cyclization, rearrangement and deprotonation of oxidosqualene to simultaneously form a variety of triterpene compounds in varying amounts. The first lupeol synthase identified from Arabidopsis thaliana was thus shown to catalyze the formation of -not only- lupeol but lupan-3β,20-diol, β-amyrin, germanicol, taraxasterol and Ψ-taraxasterol [PMID 10930257].
